# Cationic antimicrobial peptide (CAMP) resistance - Kitasatospora sp. MMS16-BH015
KEGG pathway kit01503
Organism: Kitasatospora sp. MMS16-BH015 (Prokaryotes > Bacteria > Actinomycetota > Kitasatospora)
Derived from the reference map by orthology, which does not show that the pathway is active here.
Only part of this genome's gene assignments is listed here.
Class: Human Diseases > Drug resistance: antimicrobial

Genes:
  CFP65_2120: N-acetylmuramoyl-L-alanine amidase [K01448; EC 3.5.1.28]
  CFP65_0779: hypothetical protein [K03367; EC 6.1.1.13]
  CFP65_5861: thioester reductase [K03367; EC 6.1.1.13]
  CFP65_6703: hypothetical protein [K03673; EC 1.8.4.15]
  CFP65_3791: Peptidyl-prolyl cis-trans isomerase [K03767; EC 5.2.1.8]
  CFP65_2668: hypothetical protein [K14205; EC 2.3.2.3]
